Measles - Equus przewalskii (Przewalski's horse)
KEGG pathway epz05162
Organism: Equus przewalskii (Przewalski's horse) (Eukaryotes > Animals > Mammals > Perissodactyla)
Derived from the reference map by orthology, which does not show that the pathway is active here.
Class: Human Diseases > Infectious disease: viral

Measles virus (MV) is highly contagious virus that leads infant death worldwide. Humans are the unique natural reservoir for this virus. MV infection is characterized by virus-induced immune suppression that can lead to increased susceptibility to secondary bacterial and viral infections. The P, V and C proteins act as virulence factors to suppress innate immune response in host by inhibiting signaling for both type I IFN induction and JAK/STAT-mediated interferon-stimulated gene (ISG) induction. Moreover,  H protein expressed on viral particles and binding to SLAM or CD46,  as well as N protein liberated from infected cells and interacting with Fc-gamma R, causes an inhibition of IL-12 synthesis in dendritic cells. IL-12 is a key cytokine inducing cellular immune responses to protect host from the harm caused by pathogenic infections.

Interactions and regulation (reference wiring, genes placed by orthology)
  Key: -> activation, -| inhibition, => induced expression, =| repressed expression, --- binding, -+- dissociation, ..> indirect effect, -/- lost interaction, ... state change.
  CD46/103541407 [CD46]/103562568 [CD46] --- MSN
  RIGI -> MAVS
  MAVS -> TRAF3; CHUK/IKBKB/IKBKG
  TRAF3 -> the complex of IKBKE + TBK1
  the complex of IKBKE + TBK1 -> IRF3 (phosphorylation)
  IRF3 => 103544584 [IFNA] group (103544584 [IFNA], 103558747 [IFNA], 103558748 [IFNA], 103558749 [IFNA], 103558750 [IFNA], 103563152 [IFNA], 103563154 [IFNA], 103567855 [IFNA], 139078371 [IFNA], 139078428 [IFNA], 139078534 [IFNA], 139078706 [IFNA]); IFNB1/103563147 [IFNB]/103563150 [IFNB]
  CHUK/IKBKB/IKBKG -> NFKBIB/NFKBIA
  IFIH1 -> MAVS
  NFKB1/RELA => 103544584 [IFNA] group; IFNB1/103563147 [IFNB]/103563150 [IFNB]
  TLR2/TLR4 -> MYD88
  MYD88 -> IRAK1/IRAK4
  IRAK1/IRAK4 -> TRAF6
  TRAF6 -> the complex of MAP3K7 + TAB2
  the complex of MAP3K7 + TAB2 -> CHUK/IKBKB/IKBKG (phosphorylation)
  the complex of MAP3K7 + TAB2 -> MAPK8/MAPK10/MAPK9 (indirect effect)
  MAPK8/MAPK10/MAPK9 -> JUN/FOS
  JUN/FOS => IL1A group (IL1A, IL1B, 103545473 [IL1B], 139075665 [IL1B]); IL6; IL12A/IL12B
  TLR7/TLR9 -> MYD88
  IRAK1/IRAK4 -> IRF7
  IRF7 => 103544584 [IFNA] group; IFNB1/103563147 [IFNB]/103563150 [IFNB]
  IFNB1 group (IFNB1, 103544584 [IFNA], 103558747 [IFNA], 103558748 [IFNA], 103558749 [IFNA], 103558750 [IFNA], 103563152 [IFNA], 103563154 [IFNA], 103567855 [IFNA], 139078371 [IFNA], 139078428 [IFNA], 139078534 [IFNA], 139078706 [IFNA], 103563147 [IFNB], 103563150 [IFNB]) -> IFNAR1/IFNAR2
  IFNAR1/IFNAR2 --- JAK1/TYK2
  JAK1/TYK2 -> STAT1/STAT2 (phosphorylation)
  STAT1/STAT2 --- IRF9
  IRF9 => OAS3/OAS1; ADAR; MX2/MX1; EIF2AK2
  RACK1 --- IFNAR1/IFNAR2; STAT1/STAT2
  TNFAIP3 -| TRAF6
  NFKB1/RELA => IL1A group; IL6; IL12A/IL12B
  EIF2AK2 phosphorylates EIF2S1
  FASLG -> FAS
  FAS -> FADD
  FADD -> CASP8
  CASP8 -> CASP3; BID
  BID -> BAX; BAK1
  RCHY1 -| TP53 (ubiquitination)
  TP73 => BBC3
  TRADD -> FADD
  BAD -| BCL2; BCL2L1
  BCL2 -| BAX; BAK1
  CYCS/103547975 [CYC] -> CASP9
  CASP9 -> CASP3
  APAF1 -> CASP9
  CDKN1B -| the complex of CCND1 group (CCND1, CCND2, CCND3, CCNE1, CCNE2) + CDK4/CDK6/CDK2
  IL2 -> IL2RA/IL2RB/IL2RG
  IL2RA/IL2RB/IL2RG --- JAK1/JAK3
  JAK1/JAK3 -> STAT3/STAT5A/103550391 [STAT5B] (phosphorylation)
  CD28 -> PIK3R1 group (PIK3R1, PIK3R3, PIK3R2, PIK3CD, PIK3CB, PIK3CA, 103554655 [PIK3CA_B_D]) (indirect effect)
  PIK3R1 group -> Phosphatidylinositol-3,4,5-trisphosphate
  Phosphatidylinositol-3,4,5-trisphosphate -> AKT1/AKT3/AKT2
  AKT1/AKT3/AKT2 -| GSK3B (phosphorylation)
  CBLB -| PIK3R1 group (ubiquitination)
  SLAMF1 -| IL12A/IL12B (repression)
  FCGR2B -| IL12A/IL12B (repression)

Genes
  PIK3CD (103549076): phosphatidylinositol-4,5-bisphosphate 3-kinase catalytic subunit delta [K00922; EC 2.7.1.153]
  PIK3CB (103550588): phosphatidylinositol 4,5-bisphosphate 3-kinase catalytic subunit beta isoform [K00922; EC 2.7.1.153]
  PIK3CA (103552150): phosphatidylinositol-4,5-bisphosphate 3-kinase catalytic subunit alpha [K00922; EC 2.7.1.153]
  103554655: phosphatidylinositol 4 [K00922; EC 2.7.1.153]
  APAF1 (103550811): apoptotic peptidase activating factor 1 [K02084]
  CDK4 (103553644): cyclin dependent kinase 4 [K02089; EC 2.7.11.22]
  CDK6 (103549196): cyclin dependent kinase 6 [K02091; EC 2.7.11.22]
  BAD (103542187): BCL2 associated agonist of cell death [K02158]
  BAX (103553312): BCL2 associated X, apoptosis regulator [K02159]
  BCL2 (103550767): BCL2, apoptosis regulator [K02161]
  CASP3 (103549132): caspase 3 [K02187; EC 3.4.22.56]
  CDK2 (103560212): cyclin dependent kinase 2 [K02206; EC 2.7.11.22]
  FADD (103566999): Fas associated via death domain [K02373]
  NFKB1 (103556719): nuclear factor kappa [K02580]
  NFKBIB (103564558): NFKB inhibitor beta [K02581]
  PIK3R1 (103548220): phosphoinositide-3-kinase regulatory subunit 1 [K02649]
  PIK3R3 (103551868): phosphoinositide-3-kinase regulatory subunit 3 [K02649]
  PIK3R2 (103561550): phosphoinositide-3-kinase regulatory subunit 2 [K02649]
  GSK3B (103547424): glycogen synthase kinase 3 beta [K03083; EC 2.7.11.26]
  CSNK2A1 (103556912): casein kinase 2 alpha 1 [K03097; EC 2.7.11.1]
  CSNK2A2 (103557853): casein kinase 2 alpha 2 [K03097; EC 2.7.11.1]
  CSNK2B (103562479): casein kinase 2 beta [K03115]
  TRADD (103542683): TNFRSF1A associated via death domain [K03171]
  TRAF3 (103563515): TNF receptor associated factor 3 [K03174]
  TRAF6 (103560236): TNF receptor associated factor 6 [K03175; EC 2.3.2.27]
  EIF2S1 (103562307): eukaryotic translation initiation factor 2 subunit alpha [K03237]
  EIF3H (103563387): eukaryotic translation initiation factor 3 subunit H [K03247]
  103540615: heat shock 70 kDa protein 1-like [K03283]
  HSPA6 (103540859): heat shock protein family [K03283]
  HSPA8 (103549908): heat shock protein family [K03283]
  HSPA1L (103562493): heat shock protein family [K03283]
  HSPA1B (103563286): heat shock protein family [K03283]
  103566203: LOW QUALITY PROTEIN: heat shock cognate 71 kDa protein-like [K03283]
  139077479: heat shock 70 kDa protein 1 [K03283]
  103541407: membrane cofactor protein-like [K04007]
  CD46 (103556839): CD46 molecule [K04007]
  103562568: membrane cofactor protein-like [K04007]
  FOS (103548618): Fos proto-oncogene, AP-1 transcription factor subunit [K04379]
  IL1A (103559673): interleukin 1 alpha [K04383]
  FASLG (103554252): Fas ligand [K04389]
  FAS (103558124): Fas cell surface death receptor [K04390]
  CASP8 (103565685): caspase 8 [K04398; EC 3.4.22.61]
  CASP9 (103565016): caspase 9 [K04399; EC 3.4.22.62]
  TAB2 (103548723): TGF-beta activated kinase 1/MAP3K7 binding protein 2 [K04404]
  MAP3K7 (103548805): mitogen-activated protein kinase kinase kinase 7 [K04427; EC 2.7.11.25]
  MAPK8 (103549414): mitogen-activated protein kinase 8 [K04440; EC 2.7.11.24]
  MAPK10 (103553980): mitogen-activated protein kinase 10 [K04440; EC 2.7.11.24]
  MAPK9 (103567629): mitogen-activated protein kinase 9 [K04440; EC 2.7.11.24]
  JUN (139081876): transcription factor Jun [K04448]
  TP53 (103557703): tumor protein p53 [K04451]
  AKT1 (103540249): AKT serine/threonine kinase 1 [K04456; EC 2.7.11.1]
  AKT3 (103555421): AKT serine/threonine kinase 3 [K04456; EC 2.7.11.1]
  AKT2 (103560497): AKT serine/threonine kinase 2 [K04456; EC 2.7.11.1]
  CHUK (103567228): conserved helix-loop-helix ubiquitous kinase [K04467; EC 2.7.11.10]
  CCND1 (103542876): G1/S-specific cyclin-D1 [K04503]
  IL1B (103544835): interleukin 1 beta [K04519]
  103545473: interleukin-1 beta-like [K04519]
  139075665: interleukin-1 beta-like [K04519]
  BCL2L1 (103559165): BCL2 like 1 [K04570]
  STAT3 (103550364): signal transducer and activator of transcription 3 [K04692]
  IRF9 (103564029): interferon regulatory factor 9 [K04693]
  BID (103559205): BH3 interacting domain death agonist [K04726]
  MYD88 (103557961): myeloid differentiation primary response 88 [K04729]
  IRAK1 (103545279): interleukin 1 receptor associated kinase 1 [K04730; EC 2.7.11.1]
  IRAK4 (103547487): interleukin 1 receptor associated kinase 4 [K04733; EC 2.7.11.1]
  NFKBIA (103546400): NFKB inhibitor alpha [K04734]
  RELA (103543692): RELA proto-oncogene, NF-kB subunit [K04735]
  IL2RA (103548896): interleukin 2 receptor subunit alpha [K05068]
  IL2RB (103564462): interleukin 2 receptor subunit beta [K05069]
  IL2RG (103544610): interleukin 2 receptor subunit gamma [K05070]
  IFNAR1 (103549120): interferon alpha and beta receptor subunit 1 [K05130]
  IFNAR2 (103549136): interferon alpha and beta receptor subunit 2 [K05131]
  TLR7 (103542844): toll like receptor 7 [K05404]
  IL6 (103561141): interleukin 6 [K05405]
  IL12A (103562911): interleukin 12A [K05406]
  TBK1 (103557811): TANK binding kinase 1 [K05410; EC 2.7.11.10]
  IRF3 (103541756): interferon regulatory factor 3 [K05411]
  103544584: interferon alpha-14-like [K05414]
  103558747: interferon alpha-2-like [K05414]
  103558748: interferon alpha-3 [K05414]
  103558749: interferon alpha-6-like [K05414]
  103558750: interferon alpha-2 [K05414]
  103563152: interferon alpha-2-like [K05414]
  103563154: interferon alpha-2-like [K05414]
  103567855: interferon alpha-1-like [K05414]
  139078371: interferon alpha-2-like [K05414]
  139078428: interferon alpha-2-like [K05414]
  139078534: interferon alpha-3 [K05414]
  139078706: interferon alpha-2-like [K05414]
  103563147: interferon beta-like [K05415]
  IFNB1 (103563148): interferon beta [K05415]
  103563150: interferon beta-like [K05415]
  IL12B (103547779): interleukin 12B [K05425]
  IL2 (103557874): interleukin 2 [K05429]
  MSN (103566657): moesin [K05763]
  CD3D (103546675): CD3d molecule [K06450]
  CD3E (103546676): CD3e molecule [K06451]
  CD3G (103546674): CD3g molecule [K06452]
  CD28 (103557389): CD28 molecule [K06470]
  SLAMF1 (103541432): signaling lymphocytic activation molecule isoform X1 [K06536]
  103540278: CD209 antigen-like protein 2 [K06563]
  103540279: CD209 antigen-like protein E [K06563]
  CDKN1B (103552733): cyclin dependent kinase inhibitor 1B [K06624]
  CCNE1 (103556279): cyclin E1 [K06626]
  CCNE2 (103567628): cyclin E2 [K06626]
  IKBKB (103562903): inhibitor of nuclear factor kappa [K07209; EC 2.7.11.10]
  IKBKG (103543979): NF-kappa-B essential modulator-like [K07210]
  IKBKE (103553835): inhibitor of nuclear factor kappa B kinase subunit epsilon [K07211; EC 2.7.11.10]
  RAB9A (103543558): RAB9A, member RAS oncogene family [K07899]
  RAB9B (103543114): RAB9B, member RAS oncogene family [K07900]
  103547975: cytochrome c [K08738]
  CYCS (103561978): cytochrome c [K08738]
  IRF7 (103567336): interferon regulatory factor 7 [K09447]
  BBC3 (103560717): BCL2 binding component 3 [K10132]
  RCHY1 (103552149): ring finger and CHY zinc finger domain containing 1 [K10144; EC 2.3.2.27]
  TP73 (103548749): tumor protein p73 [K10148]
  CCND2 (103567717): cyclin D2 [K10151]
  CCND3 (103563494): cyclin D3 [K10152]
  TLR2 (103553736): toll like receptor 2 [K10159]
  TLR4 (103562040): toll like receptor 4 [K10160]
  TLR9 (103546489): toll like receptor 9 [K10161]
  103541108: uncharacterized LOC103541108 [K10784]
  103567401: T cell receptor alpha chain V region [K10784]
  103542083: uncharacterized LOC103542083 [K10785]
  103564100: uncharacterized LOC103564100 [K10785]
  JAK1 (103560394): Janus kinase 1 [K11217; EC 2.7.10.2]
  JAK3 (103542314): Janus kinase 3 [K11218; EC 2.7.10.2]
  TYK2 (103541709): non-receptor tyrosine-protein kinase TYK2-like [K11219; EC 2.7.10.2]
  STAT1 (103548655): signal transducer and activator of transcription 1 [K11220]
  STAT2 (103557548): signal transducer and activator of transcription 2 [K11221]
  STAT5A (103550390): signal transducer and activator of transcription 5A [K11223]
  103550391: signal transducer and activator of transcription 5B [K11224]
  TNFAIP3 (103549048): TNF alpha induced protein 3 [K11859; EC 3.4.19.12]
  FCGR2B (103555970): Fc fragment of IgG receptor IIb [K12560]
  RIGI (103550256): DExD/H-box helicase 58 [K12646; EC 5.6.2.6]
  IFIH1 (103554416): interferon-induced helicase C domain-containing protein 1 [K12647; EC 5.6.2.6]
  MAVS (103559810): mitochondrial antiviral signaling protein [K12648]
  ADAR (103555415): adenosine deaminase, RNA specific [K12968; EC 3.5.4.37]
  BAK1 (103544222): BCL2 antagonist/killer 1 [K14021]
  OAS3 (103542327): 2'-5'-oligoadenylate synthetase 2 [K14216; EC 2.7.7.84]
  OAS3 (103543308): 2'-5'-oligoadenylate synthetase 3 [K14216; EC 2.7.7.84]
  OAS1 (103557130): 2'-5'-oligoadenylate synthase 1-like [K14216; EC 2.7.7.84]
  RACK1 (103567606): receptor for activated C kinase 1 [K14753]
  MX2 (103563002): MX dynamin like GTPase 2 [K14754]
  MX1 (103563008): MX dynamin like GTPase 1 [K14754]
  EIF2AK2 (103548399): eukaryotic translation initiation factor 2 alpha kinase 2 [K16195; EC 2.7.11.1]
  CBLB (103549198): Cbl proto-oncogene [K22517; EC 2.3.2.27]
